Carbohydrate-active enzymes of one genome, by CAZy family (JGI protein ids).
Glycoside Hydrolases (GH) in 283 proteins; GlycosylTransferases (GT) in 100 proteins; Polysaccharide Lyases (PL) in 8 proteins; Carbohydrate Esterases (CE) in 20 proteins; Auxiliary Activitys (AA) in 37 proteins; Carbohydrate-Binding Modules (CBM) in 76 proteins

GH1 (4): 113501; 71414; 107669; 492622
GH2 (12): 362876; 150271; 488862; 515779; 107841; 479912; 80759; 506525; 81538; 493809; 16405; 502570
GH3 (17): 71613; 497371; 530514; 504610; 502198; 103121; 105252; 504078; 495549; 92499; 125453; 96503; 127782; 99736; 487545; 77214; 523343
GH4 (1): 505915
GH5 (8): 80467; 507162; 481541; 6750; 119344; 93404; 512864; 99972
GH5+CBM1 (1): 111861
GH6 (1): 508689
GH7+CBM1 (2): 7497; 512303
GH10 (2): 91773; 155799
GH11 (3): 115099; 118868; 525076
GH11+CBM1 (1): 127746
GH12 (3): 362575; 112585; 91916
GH13 (5): 103631; 103619; 79426; 89576; 484169
GH13+GH133 (1): 495818
GH15 (1): 81370
GH15+CBM20 (1): 81392
GH16 (16): 150678; 503062; 503766; 1670; 503986; 2738; 78123; 15000; 15669; 84167; 486218; 512534; 513340; 99201; 513507; 101233
GH17 (6): 313; 72349; 491834; 49445; 8924; 487382
GH18 (15): 529621; 507577; 101028; 2921; 505895; 400368; 509593; 484615; 485555; 9664; 153649; 487349; 513818; 335147; 488030
GH18+CBM1 (5): 148225; 112925; 499088; 500888; 101981
GH20 (3): 76397; 484147; 103546
GH23 (1): 939
GH24 (1): 89502
GH25 (1): 524327
GH26 (2): 79128; 110887
GH27 (9): 95162; 93168; 484731; 509041; 71962; 422216; 150452; 94444; 249987
GH28 (6): 525077; 75047; 88799; 541070; 486470; 551823
GH30 (6): 147762; 513145; 85618; 485240; 21292; 525481
GH31 (5): 502148; 109763; 505859; 123967; 96491
GH35 (1): 222278
GH36 (2): 86247; 498608
GH37 (2): 478732; 149383
GH38 (2): 1473; 526000
GH39 (3): 476509; 144331; 99043
GH43+CBM66 (1): 494994
GH43+CBM91 (2): 507253; 524872
GH45 (1): 21506
GH45+CBM1 (2): 89222; 521975
GH47 (8): 81428; 346395; 143841; 450163; 511431; 96127; 487999; 4706
GH54+CBM42 (2): 503269; 513492
GH55 (9): 523201; 79543; 476663; 294827; 112874; 495616; 153239; 129594; 84648
GH55+CBM50 (1): 526018
GH62 (1): 513600
GH62+CBM1 (1): 93015
GH63 (1): 79256
GH64 (3): 6701; 510457; 514104
GH65+CBMnc (1): 527727
GH67 (2): 509810; 21376
GH71 (4): 71044; 497624; 155668; 120660
GH71+CBM24+CBM24 (2): 525334; 152795
GH71+CBM24+CBM24+CBM24 (1): 97720
GH72 (3): 478067; 85422; 499264
GH72+CBM43 (2): 150179; 123184
GH74+CBM1 (1): 88968
GH75 (5): 98691; 45882; 538638; 540691; 515691
GH76 (8): 3063; 72232; 72100; 422661; 427679; 486211; 96734; 11823
GH78 (2): 99295; 546580
GH79 (4): 3216; 15655; 127900; 495533
GH81 (1): 82773
GH81+CBM92 (1): 479664
GH88 (3): 541035; 101994; 10271
GH89 (2): 135037; 540370
GH92 (7): 79963; 506888; 84143; 147815; 148135; 489901; 508873
GH93 (2): 495736; 96795
GH95 (5): 273717; 477787; 507955; 497548; 93968
GH105 (1): 520548
GH114 (1): 78995
GH115 (1): 83158
GH125 (2): 9834; 514200
GH127 (1): 495654
GH128 (5): 476485; 189353; 506606; 498572; 150757
GH132 (2): 70809; 75687
GH142+CBMnc (1): 9084
GH152 (1): 522572
GH154 (2): 505458; 485684
GH195 (2): 513561; 130529
GHnc (10): 485709; 492638; 143083; 118590; 94481; 82245; 509487; 483578; 86322; 503484
GT1 (8): 89653; 537021; 113353; 507237; 494417; 535202; 99474; 128190
GT2 (14): 80358; 149084; 84529; 72507; 131849; 1177; 1178; 490057; 107242; 2190; 362610; 85658; 85681; 95405
GT3 (1): 147291
GT4 (5): 499223; 505877; 491529; 94372; 153386
GT8 (4): 425986; 497709; 93243; 101972
GT15 (4): 119601; 482614; 101897; 94220
GT17 (1): 8170
GT20 (4): 99990; 488961; 83571; 6193
GT21 (1): 78718
GT22 (4): 506358; 486118; 2675; 495933
GT24 (1): 4322
GT31 (2): 86425; 97042
GT32 (9): 90973; 519989; 438379; 442060; 6820; 238777; 513131; 538558; 513128
GT33 (1): 71301
GT34 (2): 292929; 89094
GT35 (1): 71453
GT39 (3): 9195; 178103; 145148
GT41 (1): 498292
GT48 (1): 83485
GT50 (1): 520236
GT57 (2): 88165; 510945
GT58 (1): 87073
GT59 (1): 86515
GT62 (3): 293936; 85076; 73694
GT64 (2): 86853; 513648
GT66 (1): 74672
GT69 (4): 532049; 509113; 507551; 91975
GT71 (1): 96313
GT76 (1): 501480
GT90 (6): 490500; 81440; 412162; 511040; 542338; 512999
GTnc (10): 89799; 513113; 510859; 105818; 516055; 397389; 82326; 95813; 403998; 96453
PL7 (3): 551452; 619; 8268
PL8 (1): 19572
PL20 (2): 80458; 84365
PL38 (2): 484061; 511856
CE4 (1): 490990
CE5 (4): 109468; 128023; 81377; 118643
CE5+CBM1 (1): 94998
CE8 (1): 506439
CE9 (1): 530513
CE16 (3): 105085; 78034; 92434
CEnc (5): 554838; 118553; 510248; 43373; 157348
CEnc+CBM1 (1): 102504
AA1 (8): 76987; 80146; 531915; 90556; 510295; 539081; 127628; 515054
AA2 (1): 479191
AA3 (18): 10644; 130227; 71053; 73409; 88915; 91657; 497384; 93671; 540213; 498759; 499082; 512322; 96909; 512860; 486877; 535982; 488897; 98222
AA6 (1): 486861
AA9 (2): 131108; 488374
AA9+CBM1 (1): 99387
AA11 (3): 77405; 63047; 503197
AA12 (1): 82004
AA14 (2): 155368; 78643
CBM1 (2): 484109; 513509
CBM1+CE15 (1): 494647
CBM1+GH5 (2): 441083; 14278
CBM18+CBM18+GH18 (3): 491037; 148026; 124622
CBM18+CE4+CBM18 (1): 120562
CBM18+CE4+CBM18+CBM18 (1): 107237
CBM18+GH16 (1): 97567
CBM18+GH18 (1): 526019
CBM21 (1): 75626
CBM48 (2): 504958; 89706
CBM48+GH13 (1): 499455
CBM50 (3): 493910; 485547; 536144
CBM50+CBM18+GH18 (1): 129628
CBM50+CBM50 (2): 497467; 124624
CBM50+CBM50+CBM18+GH18 (6): 517960; 524670; 98303; 99322; 477708; 550905
CBM50+CBM50+CBM18+GH18+CBM24 (1): 532417
CBM50+CBM50+CBM50 (2): 516527; 500522
CBM50+CBM50+CBM50+CBM50 (1): 543143
CBM50+CBM50+CBM50+CBM50+CBM50+CBM50+CBM50 (1): 510362
CBM66+CBM66 (1): 492643
CBMnc (2): 99223; 76992

Together, these records describe Trichoderma harzianum CBS 226.95 (Triha1).